A KEGG organism pathway
Organism: Sorghum bicolor (sorghum) (Eukaryotes > Plants > Monocots > Grass family)
The steps and any description are KEGG's general ones. This genome's genes are matched to them by orthology.

Reaction sequence 1:
Step 1: L-Tyrosine <=> 3-(4-Hydroxyphenyl)pyruvate. L-Tyrosine + 2-Oxoglutarate <=> 3-(4-Hydroxyphenyl)pyruvate + L-Glutamate (R00734, EC 2.6.1.1, 2.6.1.5, 2.6.1.9). Catalysed by aspartate aminotransferase, chloroplastic: 110434826; tyrosine aminotransferase: 110435496, 110435653, 8055490, 8058608, 8059342, 8078226; histidinol-phosphate aminotransferase: 8073847; aspartate aminotransferase, cytoplasmic: 110433801; aspartate aminotransferase, mitochondrial: 110435098; bifunctional aspartate aminotransferase and glutamate/aspartate-prephenate aminotransferase: 8062394, 8077154.
Step 2: 3-(4-Hydroxyphenyl)pyruvate => Homogentisate. 3-(4-Hydroxyphenyl)pyruvate + Oxygen <=> Homogentisate + CO2 (R02521, EC 1.13.11.27). Catalysed by 4-hydroxyphenylpyruvate dioxygenase: 8077168, 8084603.
Step 3: Homogentisate => 4-Maleylacetoacetate. Homogentisate + Oxygen <=> 4-Maleylacetoacetate (R02519, EC 1.13.11.5). Catalysed by homogentisate 1,2-dioxygenase: 8066857.
Step 4: 4-Maleylacetoacetate <=> 4-Fumarylacetoacetate (R03181, EC 5.2.1.2). Catalysed by maleylacetoacetate isomerase: 110429774, 8058134, 8068911, 8076918.
Step 5: 4-Fumarylacetoacetate => Acetoacetate + Fumarate. Acetoacetate + Fumarate <=> 4-Fumarylacetoacetate + H2O (R01364, EC 3.7.1.2). Catalysed by fumarylacetoacetase: 110434603.

Further reactions:
* 3,4-Dihydroxy-L-phenylalanine => Dopamine. 3,4-Dihydroxy-L-phenylalanine <=> Dopamine + CO2 (R02080, EC 4.1.1.28). Catalysed by aromatic-L-amino-acid/L-tryptophan decarboxylase: 8057946, 8067546, 8067812, 8067813, 8072417, 8072418.
* L-Tyrosine => 3,4-Dihydroxy-L-phenylalanine. Oxygen + 2 L-Tyrosine <=> 2 3,4-Dihydroxy-L-phenylalanine (R00031, EC 1.10.3.1). Catalysed by polyphenol oxidase: 8054733, 8056609, 8057594, 8067652, 8071138, 8071139, 8071140, 8079268.
* 3,4-Dihydroxy-L-phenylalanine => Dopaquinone. Oxygen + 2 3,4-Dihydroxy-L-phenylalanine <=> 2 Dopaquinone + 2 H2O (R00045, EC 1.10.3.1). Catalysed by polyphenol oxidase: 8054733, 8056609, 8057594, 8067652, 8071138, 8071139, 8071140, 8079268.
* L-Tyrosine => Tyramine. L-Tyrosine <=> Tyramine + CO2 (R00736, EC 4.1.1.28). Catalysed by aromatic-L-amino-acid/L-tryptophan decarboxylase: 8057946, 8067546, 8067812, 8067813, 8072417, 8072418.
* Tyramine => 4-Hydroxyphenylacetaldehyde. Tyramine + H2O + Oxygen <=> 4-Hydroxyphenylacetaldehyde + Ammonia + Hydrogen peroxide (R02382, EC 1.4.3.21). Catalysed by primary-amine oxidase: 8056374, 8063333, 8068603, 8069427, 8073581, 8081828.
* 3-Fumarylpyruvate => Pyruvate + Fumarate. 3-Fumarylpyruvate + H2O <=> Fumarate + Pyruvate (R01085, EC 3.7.1.5). Catalysed by acylpyruvate hydrolase: 8054147, 8079678.
* L-Tyrosine => Dopaquinone. 3,4-Dihydroxy-L-phenylalanine + L-Tyrosine + Oxygen <=> Dopaquinone + 3,4-Dihydroxy-L-phenylalanine + H2O (R02078, EC 1.10.3.1). Catalysed by polyphenol oxidase: 8054733, 8056609, 8057594, 8067652, 8071138, 8071139, 8071140, 8079268.
* 3-(4-Hydroxyphenyl)pyruvate <=> 2-Hydroxy-3-(4-hydroxyphenyl)propenoate (R03342, EC 5.3.2.1). Catalysed by phenylpyruvate tautomerase: 8055497, 8063823, 8079974.
* Dopamine => 3,4-Dihydroxyphenylacetaldehyde. Dopamine + H2O + Oxygen <=> 3,4-Dihydroxyphenylacetaldehyde + Ammonia + Hydrogen peroxide (R04300, EC 1.4.3.21). Catalysed by primary-amine oxidase: 8056374, 8063333, 8068603, 8069427, 8073581, 8081828.
* 3,4-Dihydroxyphenylethyleneglycol <=> 3,4-Dihydroxymandelaldehyde. 3,4-Dihydroxyphenylethyleneglycol + NAD+ <=> 3,4-Dihydroxymandelaldehyde + NADH + H+ (R04880, EC 1.1.1.1). Catalysed by alcohol dehydrogenase: 8061367, 8074802, 8083829; S-(hydroxymethyl)glutathione dehydrogenase / alcohol dehydrogenase: 110432921, 110432922, 8056438, 8057637, 8081917; alcohol dehydrogenase class-P: 110436814, 8064371, 8064373.

Compounds on the reference map, across all species:
Pyruvate; Succinate; L-Tyrosine; Fumarate; Phenol; Acetoacetate; Succinate semialdehyde; 3,4-Dihydroxy-L-phenylalanine; Tyramine; Hydroquinone; Homogentisate; L-Noradrenaline; 2,5-Dihydroxybenzoate; 4-Hydroxyphenylacetate; L-Adrenaline; 4-Coumarate; Dopaquinone; 4-Maleylacetoacetate; 3,5-Diiodo-L-tyrosine; 4-Fumarylacetoacetate; 3,4-Dihydroxyphenylacetate; 3-(4-Hydroxyphenyl)pyruvate; Maleic acid; L-Dopachrome; Thyroxine; Rosmarinate; Maleylpyruvate; N-Methyltyramine; Triiodothyronine; 3-Fumarylpyruvate; 3-Iodo-L-tyrosine; 2-Oxohept-3-enedioate; 4-Chlorophenylacetate; Dopamine; 4-Hydroxyphenylacetaldehyde; (R)-3-(4-Hydroxyphenyl)lactate; 3,4-Dihydroxyphenylacetaldehyde; 3-(3,4-Dihydroxyphenyl)pyruvate; 5-Carboxy-2-oxohept-3-enedioate; 5,6-Dihydroxyindole-2-carboxylate; 5-Carboxymethyl-2-hydroxymuconate; 3-Amino-3-(4-hydroxyphenyl)propanoate; 2-Hydroxy-5-carboxymethylmuconate semialdehyde; 4-(L-Alanin-3-yl)-2-hydroxy-cis,cis-muconate 6-semialdehyde; 5-(L-Alanin-3-yl)-2-hydroxy-cis,cis-muconate 6-semialdehyde; 4-Hydroxyphenylacetyl-CoA; 2-Hydroxy-3-(4-hydroxyphenyl)propenoate; 3,4-Dihydroxyphenylethyleneglycol; 3,4-Dihydroxymandelaldehyde; 5,6-Dihydroxyindole; Indole-5,6-quinone; 3,4-Dihydroxymandelate; 3-Methoxy-4-hydroxyphenylacetaldehyde; Homovanillate; 3-Methoxy-4-hydroxyphenylglycolaldehyde; 3-Methoxy-4-hydroxymandelate; Gentisate aldehyde; 3-Methoxytyramine; L-Metanephrine; L-Normetanephrine; 3-Hydroxyphenylacetate; 3-Methoxy-4-hydroxyphenylethyleneglycol; 4-Hydroxyphenylacetylglutamic acid; p-Hydroxyphenylacetylglycine; 2-Hydroxyhepta-2,4-dienedioate; 2-Carboxy-2,3-dihydro-5,6-dihydroxyindole; 4-Hydroxyphenylethanol; Salidroside; Stizolobate; Stizolobinate; Hordenine; 2,4-Dihydroxyhept-2-enedioate; 3,4-Dihydroxyphenylpropanoate; Cysteinyldopa; Phaeomelanin; Eumelanin; 5,6-Indolequinone-2-carboxylic acid; (R)-3-(3,4-Dihydroxyphenyl)lactate

The pathway described above: Tyrosine metabolism - Sorghum bicolor (sorghum)
KEGG pathway sbi00350
Class: Metabolism > Amino acid metabolism

Modules complete in this genome:
* Tyrosine degradation, tyrosine => homogentisate (M00044)

Related pathways:
* Citrate cycle (TCA cycle); Phenylalanine metabolism; Phenylalanine, tyrosine and tryptophan biosynthesis; Pyruvate metabolism; Butanoate metabolism; Phenylpropanoid biosynthesis; Isoquinoline alkaloid biosynthesis
